# Solute transport > carrier-mediated transport > APC superfamily > NCS-2 family > purine transporter (AZG)

Organism: Glycine max
Source: MapMan bin assignment (PLAZA 5.0)

Genes assigned to this bin (6):
LOC100778491, LOC100786625, LOC100787924, LOC100788148, LOC100808299, LOC100819932

Identifier: 24.2.3.3.1
Parent bin: Solute transport > carrier-mediated transport > APC superfamily > NCS-2 family
